Serine biosynthesis in Mycolicibacillus koreensis JCM 19956

Genome GCF_010731835.1 (Actinomycetota); 4 of 4 orthologous groups present.

- SerA, Phosphoglycerate dehydrogenase (COG0111; EC 1.1.1.95): G6N11_RS08930 (WP_069393495.1, 528 aa), G6N11_RS14165 (WP_069390720.1, 329 aa)
  (2R)-3-phosphoglycerate + NAD(+) = 3-phosphooxypyruvate + NADH + H(+)
- SerC, Phosphoserine aminotransferase (COG1932; EC 2.6.1.52): G6N11_RS19100 (WP_085303143.1, 372 aa)
  (1) O-phospho-L-serine + 2-oxoglutarate = 3-phosphooxypyruvate + L-glutamate. (2) 4-(phosphooxy)-L-threonine + 2-oxoglutarate = (R)-3-hydroxy-2-oxo-4-phosphooxybutanoate + L-glutamate
- SerB, Phosphoserine phosphatase (COG0560; EC 3.1.3.3): G6N11_RS01430 (WP_084229011.1, 567 aa), G6N11_RS03790 (WP_084228494.1, 270 aa), G6N11_RS09170 (WP_085303328.1, 410 aa), G6N11_RS12465 (WP_085303706.1, 293 aa), G6N11_RS17335 (WP_085303750.1, 284 aa)
  (1) O-phospho-L-serine + H2O = L-serine + phosphate. (2) O-phospho-D-serine + H2O = D-serine + phosphate
- GlyA, Glycine/serine hydroxymethyltransferase (COG0112; EC 2.1.2.1): G6N11_RS20150 (WP_069392543.1, 428 aa)
  (6R)-5,10-methylene-5,6,7,8-tetrahydrofolate + glycine + H2O = (6S)-5,6,7,8-tetrahydrofolate + L-serine
